Glycogen biosynthesis in Planctopirus hydrillae

Class: Glycan biosynthesis. Proteins placed by automatic annotation (unreviewed entries).

Member: glucose-1-phosphate adenylyltransferase (EC 2.7.7.27). Genes: glgC (A6X21_19575, A0A1C3EH83)
  alpha-D-glucose 1-phosphate + ATP + H(+) = ADP-alpha-D-glucose + diphosphate [RHEA:12120]
Member: starch synthase (EC 2.4.1.21). Genes: glgA (A6X21_05360, A0A1C3EC99)
  [(1->4)-alpha-D-glucosyl](n) + ADP-alpha-D-glucose = [(1->4)-alpha-D-glucosyl](n+1) + ADP + H(+) [RHEA:18189]
Other members. Genes: glgB (A6X21_14210, A0A1C3E451), A6X21_20890 (A0A1C3EHS7)
